Pathway: Viral life cycle - HIV-1 - Paraburkholderia pallida
KEGG pathway ppai03250
Organism: Paraburkholderia pallida (Prokaryotes > Bacteria > Betaproteobacteria > Paraburkholderia)
Genes are placed on KEGG's reference pathway by orthology. The organism may not use every step.
Class: Genetic Information Processing > Information processing in viruses

## Genes
- E1956_11730: peptidyl-prolyl cis-trans isomerase [K03767; EC 5.2.1.8]
